Non-phosphorylated Entner-Doudoroff pathway in Solitalea canadensis DSM 3403

Genome GCF_000242635.2 (Bacteroidota); 3 of 11 orthologous groups present.

- Gnl, Gluconolactonase (COG3386; EC 3.1.1.17): SOLCA_RS01170 (WP_014678614.1, 295 aa)
  D-glucono-1,5-lactone + H2O = D-gluconate + H(+)
- GntF, Gluconate kinase (COG1070; EC 2.7.1.12): SOLCA_RS07830 (WP_014679902.1, 504 aa)
  D-gluconate + ATP = 6-phospho-D-gluconate + ADP + H(+)
- Gad, Gluconate dehydratase (COG4948; EC 4.2.1.39): SOLCA_RS00230 (WP_014678430.1, 376 aa), SOLCA_RS17780 (WP_014681856.1, 337 aa)
  D-gluconate = 2-dehydro-3-deoxy-D-gluconate + H2O
Not found in this genome: Gdh (COG1063), Gld (COG2303), GntK (COG3265), CutA (COG1529), CutB (COG1319), CutC (COG2080), GckA (COG2379), GarK (COG1929)
